Organism: Mus musculus (translated from human by orthology)

Regulation collected from pathway and interaction resources:
1. Foxp3 (Forkhead box protein P3) regulates transcription of [this gene product] [HTRIdb; PMID 20554955]
2. Hif1a (Hypoxia-inducible factor 1-alpha) regulates transcription of [this gene product] [HTRIdb; PMID 19828020]

Target: Angptl6
Identifier: Q8R0Z6
Protein name: Angiopoietin-related protein 6